DBR1: predicted functional interactions
Reactome functional interaction network. Organism: Homo sapiens.

- DBR1 has a predicted functional interaction (classifier score) with CWF19L1 (0.89), DDX23 (0.88), DHX15 (0.91), PPWD1 (0.88), PRPF4 (0.92), TSEN2 (0.92).